A KEGG organism pathway
Organism: Shewanella oneidensis (Prokaryotes > Bacteria > other Gammaproteobacteria > Shewanella)
Genes are placed on KEGG's reference pathway by orthology. The organism may not use every step.

Reaction sequence 1 (genes listed for only part of it)
Step 1: Sulfur-carrier protein => Adenylyl-[sulfur-carrier protein]. Sulfur-carrier protein + ATP <=> Adenylyl-[sulfur-carrier protein] + Diphosphate (R07459, EC 2.7.7.73). Catalysed by sulfur carrier protein ThiS adenylyltransferase: thiF (SO_2443).
Step 2: Adenylyl-[sulfur-carrier protein] => Thiocarboxy-[sulfur-carrier protein]. [Enzyme]-S-sulfanylcysteine + Adenylyl-[sulfur-carrier protein] + Reduced acceptor <=> AMP + Thiocarboxy-[sulfur-carrier protein] + [Enzyme]-cysteine + Acceptor (R07461, EC 2.8.1.4). Catalysed by tRNA uracil 4-sulfurtransferase: thiI (SO_1531).
Step 3: New starting compound: L-Tyrosine => Iminoglycine. L-Tyrosine + S-Adenosyl-L-methionine + Reduced acceptor <=> Iminoglycine + 4-Cresol + 5'-Deoxyadenosine + L-Methionine + Acceptor (R10246, EC 4.1.99.19). Catalysed by 2-iminoacetate synthase: thiH (SO_2440), hydG (SO_3923).
Step 4: 1-Deoxy-D-xylulose 5-phosphate + Iminoglycine + Thiocarboxy-[sulfur-carrier protein] => 2-[(2R,5Z)-2-Carboxy-4-methylthiazol-5(2H)-ylidene]ethyl phosphate. 1-Deoxy-D-xylulose 5-phosphate + Iminoglycine + Thiocarboxy-[sulfur-carrier protein] <=> 2-[(2R,5Z)-2-Carboxy-4-methylthiazol-5(2H)-ylidene]ethyl phosphate + Sulfur-carrier protein + 2 H2O (R10247, EC 2.8.1.10). Catalysed by thiazole synthase: thiG (SO_2441).
Step 5: 2-[(2R,5Z)-2-Carboxy-4-methylthiazol-5(2H)-ylidene]ethyl phosphate => 2-(2-Carboxy-4-methylthiazol-5-yl)ethyl phosphate. Reaction R09977. No gene is listed for this step.
Step 6: New starting compound: Aminoimidazole ribotide => 4-Amino-2-methyl-5-(phosphooxymethyl)pyrimidine. Aminoimidazole ribotide + S-Adenosyl-L-methionine <=> 4-Amino-2-methyl-5-(phosphooxymethyl)pyrimidine + 5'-Deoxyadenosine + L-Methionine + Formate + CO (R03472, EC 4.1.99.17). Catalysed by phosphomethylpyrimidine synthase: thiC (SO_2445).
Step 7: 4-Amino-2-methyl-5-(phosphooxymethyl)pyrimidine => 4-Amino-5-hydroxymethyl-2-methylpyrimidine diphosphate. ATP + 4-Amino-2-methyl-5-(phosphooxymethyl)pyrimidine <=> ADP + 4-Amino-5-hydroxymethyl-2-methylpyrimidine diphosphate (R04509, EC 2.7.4.7). Catalysed by hydroxymethylpyrimidine kinase / phosphomethylpyrimidine kinase / thiamine-phosphate diphosphorylase: thiDE (SO_2444).
Step 8: 4-Amino-5-hydroxymethyl-2-methylpyrimidine diphosphate + 2-(2-Carboxy-4-methylthiazol-5-yl)ethyl phosphate => Thiamin monophosphate. 4-Amino-5-hydroxymethyl-2-methylpyrimidine diphosphate + 2-(2-Carboxy-4-methylthiazol-5-yl)ethyl phosphate <=> Thiamin monophosphate + Diphosphate + CO2 (R10712, EC 2.5.1.3). Catalysed by hydroxymethylpyrimidine kinase / phosphomethylpyrimidine kinase / thiamine-phosphate diphosphorylase: thiDE.
Step 9: Thiamin monophosphate => Thiamin diphosphate. ATP + Thiamin monophosphate <=> ADP + Thiamin diphosphate (R00617, EC 2.7.4.16). Catalysed by thiamine-monophosphate kinase: thiL (SO_3464).

Reaction sequence 2 (genes listed for only part of it)
Step 1: 5-(2-Hydroxyethyl)-4-methylthiazole => 4-Methyl-5-(2-phosphooxyethyl)thiazole. Reaction R04448. No gene is listed for this step.
Step 2: New starting compound: 4-Amino-5-hydroxymethyl-2-methylpyrimidine => 4-Amino-2-methyl-5-(phosphooxymethyl)pyrimidine. ATP + 4-Amino-5-hydroxymethyl-2-methylpyrimidine <=> ADP + 4-Amino-2-methyl-5-(phosphooxymethyl)pyrimidine (R03471, EC 2.7.1.49). Catalysed by hydroxymethylpyrimidine kinase / phosphomethylpyrimidine kinase / thiamine-phosphate diphosphorylase: thiDE.
Step 3: 4-Amino-2-methyl-5-(phosphooxymethyl)pyrimidine => 4-Amino-5-hydroxymethyl-2-methylpyrimidine diphosphate. Reaction R04509 (thiDE), as in step 7 of reaction sequence 1.
Step 4: 4-Amino-5-hydroxymethyl-2-methylpyrimidine diphosphate + 4-Methyl-5-(2-phosphooxyethyl)thiazole => Thiamin monophosphate. 4-Amino-5-hydroxymethyl-2-methylpyrimidine diphosphate + 4-Methyl-5-(2-phosphooxyethyl)thiazole <=> Diphosphate + Thiamin monophosphate (R03223, EC 2.5.1.3). Catalysed by hydroxymethylpyrimidine kinase / phosphomethylpyrimidine kinase / thiamine-phosphate diphosphorylase: thiDE.

Further reactions
Thiamin monophosphate => Thiamine. Thiamin monophosphate + H2O <=> Thiamine + Orthophosphate (R02135, EC 3.1.3.1, 3.1.3.100). Catalysed by alkaline phosphatase: phoA (SO_0830); ribosome biogenesis GTPase / thiamine phosphate phosphatase: rsgA (SO_0591).
Thiamin diphosphate => Thiamin monophosphate. Thiamin diphosphate + H2O <=> Thiamin monophosphate + Orthophosphate (R00615, EC 3.6.1.-). Catalysed by ribosome biogenesis GTPase / thiamine phosphate phosphatase: rsgA.
Thiamin diphosphate => Thiamin triphosphate. Thiamin diphosphate + ADP <=> Thiamin triphosphate + AMP (R11319, EC 2.7.4.3). Catalysed by adenylate kinase: adk (SO_2018).
D-Glyceraldehyde 3-phosphate + Pyruvate => 1-Deoxy-D-xylulose 5-phosphate. Pyruvate + D-Glyceraldehyde 3-phosphate <=> 1-Deoxy-D-xylulose 5-phosphate + CO2 (R05636, EC 2.2.1.7). Catalysed by 1-deoxy-D-xylulose-5-phosphate synthase: dxs (SO_1525).
[Enzyme]-cysteine + L-Cysteine => [Enzyme]-S-sulfanylcysteine. [Enzyme]-cysteine + L-Cysteine <=> [Enzyme]-S-sulfanylcysteine + L-Alanine (R07460, EC 2.8.1.7). Catalysed by cysteine desulfurase: iscS (SO_2264).

Compounds on the reference map, across all species
NAD+; Pyridoxal phosphate; Pyruvate; Glycine; Thiamin diphosphate; L-Tyrosine; L-Cysteine; D-Glyceraldehyde 3-phosphate; Thiamine; Thiamin monophosphate; 4-Amino-5-hydroxymethyl-2-methylpyrimidine; Thiamine acetic acid; Thiamin triphosphate; Aminoimidazole ribotide; 5-(2-Hydroxyethyl)-4-methylthiazole; 4-Methyl-5-(2-phosphooxyethyl)thiazole; 4-Amino-2-methyl-5-(phosphooxymethyl)pyrimidine; 4-Amino-5-hydroxymethyl-2-methylpyrimidine diphosphate; Thiamine aldehyde; 1-Deoxy-D-xylulose 5-phosphate; Iminoglycine; Sulfur-carrier protein; [Enzyme]-cysteine; [Enzyme]-S-sulfanylcysteine; Adenylyl-[sulfur-carrier protein]; Thiocarboxy-[sulfur-carrier protein]; N-Formyl-4-amino-5-aminomethyl-2-methylpyrimidine; 2-[(2R,5Z)-2-Carboxy-4-methylthiazol-5(2H)-ylidene]ethyl phosphate; 2-(2-Carboxy-4-methylthiazol-5-yl)ethyl phosphate; 4-Amino-5-aminomethyl-2-methylpyrimidine; ADP-5-ethyl-4-methylthiazole-2-carboxylate

Name of this pathway: Thiamine metabolism - Shewanella oneidensis
KEGG pathway son00730
Class: Metabolism > Metabolism of cofactors and vitamins

Modules complete in this genome
Thiamine biosynthesis, prokaryotes, AIR (+ DXP/tyrosine) => TMP/TPP (M00127)

Related pathways
Glycolysis / Gluconeogenesis; Purine metabolism; Glycine, serine and threonine metabolism; Cysteine and methionine metabolism; Phenylalanine, tyrosine and tryptophan biosynthesis; Vitamin B6 metabolism
